myo-inositol biosynthesis

Organism: Chromochloris zofingiensis
Source: CzofingiensisCyc enzyme list, placed on PMN pathways by enzyme name (computationally predicted pathway/genome database)

Identifier: PWY-2301
Pathway class: Cyclitol Biosynthesis
Evidence in the reference record: computational

Summary (from the reference record of this pathway):
Inositol is the generic name for 1,2,3,4,5,6-cyclohexanehexol. Epimerization of the six hydroxyl groups results in nine stereoisomers. myo-Inositol is the physiologically most common tereoisomer and is abundantly (but not universally) distributed throughout much of the biological system. myo-Inositol is an essential polyol in eukaryotes, where its phospholipid derivative phosphatidylinositol (PI) is an important constituent of phospholipid membranes. PI is also cleaved by phospholipase C to generate inositol phosphate (IP) and diacyglycerol, both of which are central cell signalling molecules. In prokaryotes inositol is not as widely spread as in eukaryotes. While it is commonly found in archaebacteria, where its derivatives serve an important role in osmotic protection at high temperatures [PMID 12220406], it is absent (or present in very low amounts) from most eubacteria, with the exception of the Actinomycetales group, which includes the streptomycetes, corynebacteria and mycobacteria. In these organisms a phosphorylated inositol is an intermediate in the synthesis of a major thiol called mycothiol [PMID 11544359]. Mycothiol is important in maintaining the redox balance in the cell, in protection from oxidative stress, and in cysteine storage. In addition, the corynebacteria and mycobacteria produce several cell wall lipoglycans from PI. In these compounds the lipid moieties which are attached to the PI act as anchors in the cell envelope. PI-containing molecules have been shown to be essential for growth of the fast-growing species Mycobacterium smegmatis, as mutants lacking PI synthase are not viable [PMID 10889206]. In most other eubacteria inositol compounds (small soluble molecules or lipids) are undetected or represent very minor components. Earlier work found that various strains of Escherichia coli, Salmonella enterica enterica serovar Typhimurium and Pseudomonas sp. did not contain any PI [PMID 4552305, 844323]. Later work discovered readily measurable amounts of PI and PI synthase in Pseudomonas syringae, Pantoea agglomerans, and Ice+ strains of Escherichia coli (these are strains that promote ice-nucleation) [PMID 1848220]. However, phosphatidylinositol in these Escherichia coli strains represents less than 0.01% of total phospholipid in the cells [PMID 1848220]. In all myo-inositol-producing organisms studied to date myo-inositol is produced via dephosphorylation of L-myo-inositol 1-phosphate, which is generated from glucose 6-phosphate in a rate-limiting step by L-myo-inositol 1-phosphate synthase (MIPS).

Reactions in order:
1. D-glucopyranose 6-phosphate => 1D-myo-inositol 3-monophosphate (EC 5.5.1.4; MYO-INOSITOL-1-PHOSPHATE-SYNTHASE-RXN)
   enzyme: inositol-3-phosphate synthase, encoded by Cz01g18130
2. 1D-myo-inositol 3-monophosphate + H2O => myo-inositol + phosphate (EC 3.1.3.25; MYO-INOSITOL-1OR-4-MONOPHOSPHATASE-RXN)
   no enzyme is linked to this step in the database

Genes (1): Cz01g18130
